Betaine biosynthesis via choline pathway in Tropicimonas sediminicola

Class: Amine and polyamine biosynthesis. Proteins placed by automatic annotation (unreviewed entries).

Sub-pathway: betaine aldehyde from choline (cytochrome c reductase route)
Step 1 of 1: choline dehydrogenase (EC 1.1.99.1). Genes: SAMN05421757_107256 (A0A239KQ80)
  choline + A = betaine aldehyde + AH2 [RHEA:17433]

Not placed at a step:
Other members. Genes: betI (SAMN05421757_107254, A0A239KRG4)
